Riboflavin metabolism in Dietzia cercidiphylli
Subsystem of 498199.7 (emmamglass/ProbioticsAndWomensHealth), a genome-scale metabolic model of Dietzia cercidiphylli. It holds 11 reactions and 12 genes.
The model file names no subsystems; reactions are grouped by the subsystem or pathway that their identifiers have in BiGG, VMH, KEGG or MetaCyc, so a group may be only a fragment of its pathway.
Identifiers like dpc:A6048_08575 are KEGG genes, often of other species, which seem to stand in for this genome's matching genes.

1. 3,4-Dihydroxy-2-butanone 4-phosphate synthase, EC 4.1.99.12
   D-Ribulose5-phosphate => 3-4-dihydroxy-2-butanone4-phosphate + Formate + H+  (cytosol)
   Genes: dpc:A6048_08575

2. 5-amino-6-(D-ribitylamino)uracil butanedionetransferase, EC 2.5.1.78
   4--1-D-Ribitylamino-5-aminouracil + 3-4-dihydroxy-2-butanone4-phosphate => 2 H2O + Phosphate + H+ + 6-7-Dimethyl-8--1-D-ribityllumazine  (cytosol)
   Genes: dpc:A6048_08570

3. 6,7-Dimethyl-8-(1-D-ribityl)lumazine:6,7-dimethyl-8-(1-D-ribityl), EC 2.5.1.9
   2 6-7-Dimethyl-8--1-D-ribityllumazine + H+ => Riboflavin + 4--1-D-Ribitylamino-5-aminouracil  (cytosol)
   Genes: dpc:A6048_08580

4. ATP:riboflavin 5'-phosphotransferase, EC 2.7.1.26
   Riboflavin + ATP <=> FMN + ADP  (cytosol)
   Genes: sbr:SY1_23010 or dpc:A6048_09150

5. ATP:FMN adenylyltransferase, EC 2.7.7.2
   ATP + FMN => PPi + FAD  (cytosol)
   Genes: sbr:SY1_23010 or dpc:A6048_09150

6. Fmn Hydrolase, EC 3.1.3.-, 3.1.3.102, 3.1.3.2
   H2O + FMN => Phosphate + H+ + Riboflavin  (cytosol)
   Genes: erm:EYR00_04730

7. GTP 7,8-8,9-dihydrolase (diphosphate-forming), EC 3.5.4.25
   3 H2O + GTP => 2,5-Diamino-6-(5'-phosphoribosylamino)-4-pyrimidineone + PPi + Formate + 3 H+  (cytosol)
   Genes: dpc:A6048_08575 or arn:CGK93_10245

8. 2,5-Diamino-6-hydroxy-4-(5-phosphoribosylamino)-pyrimidine 2-aminohydrolase, EC 3.5.4.26
   H2O + H+ + 2,5-Diamino-6-(5'-phosphoribosylamino)-4-pyrimidineone => 5-Amino-6--5-phosphoribosylaminouracil + NH3  (cytosol)
   Genes: diz:CT688_08335 or cii:CIMIT_06730 or mix:AB663_001794

9. 5-Amino-6-(5-Phosphoribitylamino)Uracil:Nadp+ 1'-Oxidoreductase, EC 1.1.1.193
   5-Amino-6--5-phosphoribitylaminouracil + NADP <=> NADPH + H+ + 5-Amino-6--5-phosphoribosylaminouracil  (cytosol)
   Genes: diz:CT688_08335 or cii:CIMIT_06730 or sco:SCO6058 or mix:AB663_001794

10. 5-amino-6-(5-phosphoribitylamino)uracil phosphatase, EC 3.1.3.-, 3.1.3.104
   H2O + 5-Amino-6--5-phosphoribitylaminouracil => Phosphate + 4--1-D-Ribitylamino-5-aminouracil  (cytosol)
   Genes: tum:CBW65_01075 or erm:EYR00_04730

11. Hydroquinone:oxygen oxidoreductase, EC 1.14.18.1
   O2 + 2 Quinol => 2 Chinone + 2 H2O  (cytosol)